Organism: Homo sapiens

Predicted complexes listed under this subunit:
1. TNFRSF13B, [this subunit], FIZ1 [hu.MAP3]
2. TNFRSF13B, ZNF646, [this subunit], BNC2, ZNF579, CHCHD10 [hu.MAP2]

Subunit: RBM26